MapMan bin: Protein modification > cysteine disulfide formation > endoplasmic reticulum > protein disulfide isomerase (PDI-A)
Species: Triticum dicoccoides
Database: MapMan bin assignment (PLAZA 5.0)
Identifier: 18.12.1.5
Parent bin: Protein modification > cysteine disulfide formation > endoplasmic reticulum

Genes assigned to this bin (6):
LOC119285376, LOC119309911, LOC119326799, LOC119367373, TRIDC4BG035440, TRIDC5AG037130
